Tricarboxylic acid cycle in Sphingomonas leidyi

Class: Carbohydrate metabolism. Proteins placed by automatic annotation (unreviewed entries).

Sub-pathway: isocitrate from oxaloacetate
Step 1 of 2: citrate synthase (unknown stereospecificity) (EC 2.3.3.16); citrate (Si)-synthase (EC 2.3.3.1). Genes: FHR20_001058 (A0A7X5UYT7)
  oxaloacetate + acetyl-CoA + H2O = citrate + CoA + H(+) [RHEA:16845]
Step 1 of 2: citrate synthase (unknown stereospecificity) (EC 2.3.3.16); citrate (Si)-synthase (EC 2.3.3.1); 2-methylcitrate synthase (EC 2.3.3.5). Genes: FHR20_002300 (A0A7X5ZWE3)
  oxaloacetate + acetyl-CoA + H2O = citrate + CoA + H(+) [RHEA:16845]
  propanoyl-CoA + oxaloacetate + H2O = (2S,3S)-2-methylcitrate + CoA + H(+) [RHEA:23780]
Step 2 of 2: aconitate hydratase (EC 4.2.1.3); 2-methylisocitrate dehydratase (EC 4.2.1.99). Genes: FHR20_004470 (A0A7X5V569)
  citrate = D-threo-isocitrate [RHEA:10336]
  (2S,3R)-3-hydroxybutane-1,2,3-tricarboxylate = 2-methyl-cis-aconitate + H2O [RHEA:17941]

Sub-pathway: succinate from succinyl-CoA (ligase route)
Step 1 of 1: succinate--CoA ligase (ADP-forming) (EC 6.2.1.5); succinate--CoA ligase (GDP-forming) (EC 6.2.1.4). Genes: sucD (FHR20_002201, A0A7X5UZR7)
  succinate + ATP + CoA = succinyl-CoA + ADP + phosphate [RHEA:17661]
  GTP + succinate + CoA = succinyl-CoA + GDP + phosphate [RHEA:22120]
Step 1 of 1: succinate--CoA ligase (ADP-forming) (EC 6.2.1.5); succinate--CoA ligase (GDP-forming) (EC 6.2.1.4); malate--CoA ligase (EC 6.2.1.9). Genes: sucC (FHR20_002687, A0A7X5V1C3)
  succinate + ATP + CoA = succinyl-CoA + ADP + phosphate [RHEA:17661]
  GTP + succinate + CoA = succinyl-CoA + GDP + phosphate [RHEA:22120]
  (S)-malate + ATP + CoA = (S)-malyl-CoA + ADP + phosphate [RHEA:26193]

Sub-pathway: fumarate from succinate (eukaryal route)
Step 1 of 1: succinate dehydrogenase (EC 1.3.5.1). Genes: FHR20_002187 (A0A7X5UZQ1), FHR20_002182 (A0A7X5ZVK0)
  a quinone + succinate = fumarate + a quinol [RHEA:40523]

Sub-pathway: (S)-malate from fumarate
Step 1 of 1: fumarate hydratase (EC 4.2.1.2). Genes: fumC (FHR20_000205, A0A7X5UVW7)
  (S)-malate = fumarate + H2O [RHEA:12460]

Not placed at a step:
Other members. Genes: FHR20_002181 (A0A7X5ZVX5)
